Organism: Mus musculus (translated from human by orthology)

Regulation collected from pathway and interaction resources:
1. Src (Proto-oncogene tyrosine-protein kinase Src) activates [this gene product] [HPRD, PhosphoSite, SIGNOR, iPTMnet, phosphoELM; PMID 19359662, 33686238]
2. Csnk2a1 (Casein kinase II subunit alpha) activates [this gene product] [SIGNOR; PMID 37478541]
3. Map3k14 (Mitogen-activated protein kinase kinase kinase 14) activates [this gene product] [PhosphoSite, SIGNOR; PMID 33398181]
4. Oga (Protein O-GlcNAcase) inhibits [this gene product] [SIGNOR; PMID 26399441]
5. Ogt (UDP-N-acetylglucosamine--peptide N-acetylglucosaminyltransferase 110 kDa subunit) activates [this gene product] [SIGNOR; PMID 26399441]
6. Plk1 (Serine/threonine-protein kinase PLK1) activates [this gene product] [SIGNOR, iPTMnet; PMID 29138396]
7. Prkcd (Protein kinase C delta type) activates [this gene product] [PhosphoSite, SIGNOR, iPTMnet; PMID 20649491]
8. Sirt5 (NAD-dependent protein deacylase sirtuin-5, mitochondrial) activates [this gene product] [SIGNOR; PMID 27113762]
9. Tp53 (Cellular tumor antigen p53) inhibits [this gene product] [KEGG, SIGNOR; PMID 21336310]
10. Signalling regulators without a cited paper, each activates [this gene product]: Pth, Srebf1 [Wang]
11. Srebf1 (Sterol regulatory element-binding protein 1) induces transcription of [this gene product] [GEREDB, TFactS; PMID 12177166, 19062325]
12. Crem (cAMP-responsive element modulator) represses transcription of [this gene product] [TRRUST, DoRothEA confidence D; PMID 17273168]
13. Nfe2l2 (Nuclear factor erythroid 2-related factor 2) induces transcription of [this gene product] [SIGNOR; PMID 22789539]
14. Srebf2 (Sterol regulatory element-binding protein 2) induces transcription of [this gene product] [TFactS; PMID 12177166]
15. Vdr (Vitamin D3 receptor) induces transcription of [this gene product] [ARACNe-GTEx, ExTRI, HTRI, HTRIdb, DoRothEA confidence D; PMID 18348143]
16. Phosphorylation at Ser8 by Map3k14 [PhosphoSite]
17. Phosphorylation at Ser40 by Map3k14 [PhosphoSite, SIGNOR; PMID 33398181]
18. Deglycosylation at Ser84 by Oga [SIGNOR; PMID 26399441]
19. Glycosylation at Ser84 by Ogt [SIGNOR; PMID 26399441]
20. Phosphorylation at Tyr112 by Src [PhosphoSite, SIGNOR; PMID 33686238]
21. Phosphorylation at Thr145 by Csnk2a1 [SIGNOR; PMID 37478541]
22. Phosphorylation at Ser180 by Prkcd [SIGNOR; PMID 20649491]
23. Phosphorylation at Thr236 by Prkcd [SIGNOR; PMID 20649491]
24. Phosphorylation at Thr406 by Plk1 [SIGNOR; PMID 29138396]
25. Phosphorylation at Tyr428 by Src [PhosphoSite]
26. Phosphorylation at Thr466 by Plk1 [SIGNOR; PMID 29138396]
27. Phosphorylation at Ser486 by Map3k14 [PhosphoSite]
28. Phosphorylation at Tyr507 by Src [HPRD, PhosphoSite, phosphoELM]
29. Binding partners, no direction known: [this gene product] [BioGRID, HINT, HPRD, Lit-BM-17; PMID 10745013, 10089300, 15858258, 24769394, 30279493, 35065072, 35858355, 37798264]

Target: G6pdx
Identifier: Q00612
Protein name: Glucose-6-phosphate 1-dehydrogenase X